# protein > synthesis > initiation;RNA > regulation of transcription > AT-rich interaction domain containing transcription factor family

Organism: Chlamydomonas reinhardtii
Source: MapMan bin assignment (MapMan 3, JGI v5.5)

Genes assigned to this bin (1):
- CHLRE_12g502200v5 (uncharacterized protein)

Parent bin: protein > synthesis > initiation;RNA > regulation of transcription
